One subsystem of Path2Models BMID000000140484, a genome-scale metabolic model of Trichinella spiralis: 1 reaction and 1 gene.
The model assigns no subsystems; reactions are grouped by the KEGG pathway of their KEGG reaction, so a group may be only a fragment of its pathway. Arrows are two-way because the pipeline did not curate directions.

- H(+) + malonyl-CoA(5-) + ADP + phosphate <-> acetyl-CoA(4-) + ATP + bicarbonate in the intracellular. Acetyl-CoA:carbon-dioxide ligase (ADP-forming) (EC 6.4.1.2), encoded by Tsp_05000.

Subsystem: Aflatoxin biosynthesis